# HL.SW.v1.0.G040982 targets (part 3 of 4)

Organism: Humulus lupulus
Source: PlantRegMap
Method: promoter scan with the factor's binding motif, no further support

Genes with the motif in their promoter, continued:
HL.SW.v1.0.G037410, HL.SW.v1.0.G044431, HL.SW.v1.0.G027723, HL.SW.v1.0.G005893, HL.SW.v1.0.G017631, HL.SW.v1.0.G020729, HL.SW.v1.0.G016454, HL.SW.v1.0.G037141, HL.SW.v1.0.G024823, HL.SW.v1.0.G041181, HL.SW.v1.0.G014131, HL.SW.v1.0.G022514, HL.SW.v1.0.G009151, HL.SW.v1.0.G023430, HL.SW.v1.0.G000596, HL.SW.v1.0.G009685, HL.SW.v1.0.G017673, HL.SW.v1.0.G025401, HL.SW.v1.0.G012766, HL.SW.v1.0.G042584, HL.SW.v1.0.G013213, HL.SW.v1.0.G024987, HL.SW.v1.0.G001543, HL.SW.v1.0.G022363, HL.SW.v1.0.G031531,
HL.SW.v1.0.G010344, HL.SW.v1.0.G022571, HL.SW.v1.0.G022138, HL.SW.v1.0.G021425, HL.SW.v1.0.G046280, HL.SW.v1.0.G000253, HL.SW.v1.0.G005171, HL.SW.v1.0.G033506, HL.SW.v1.0.G002773, HL.SW.v1.0.G039421, HL.SW.v1.0.G040074, HL.SW.v1.0.G020025, HL.SW.v1.0.G034898, HL.SW.v1.0.G036689, HL.SW.v1.0.G009099, HL.SW.v1.0.G045042, HL.SW.v1.0.G034769, HL.SW.v1.0.G043748, HL.SW.v1.0.G001026, HL.SW.v1.0.G023755, HL.SW.v1.0.G015506, HL.SW.v1.0.G002365, HL.SW.v1.0.G015671, HL.SW.v1.0.G026385, HL.SW.v1.0.G043465,
HL.SW.v1.0.G037102, HL.SW.v1.0.G044970, HL.SW.v1.0.G046576, HL.SW.v1.0.G046278, HL.SW.v1.0.G043135, HL.SW.v1.0.G015112, HL.SW.v1.0.G015307, HL.SW.v1.0.G010202, HL.SW.v1.0.G046077, HL.SW.v1.0.G038118, HL.SW.v1.0.G031845, HL.SW.v1.0.G005600, HL.SW.v1.0.G019715, HL.SW.v1.0.G002287, HL.SW.v1.0.G034021, HL.SW.v1.0.G033504, HL.SW.v1.0.G005669, HL.SW.v1.0.G013416, HL.SW.v1.0.G024530, HL.SW.v1.0.G005201, HL.SW.v1.0.G039086, HL.SW.v1.0.G013105, HL.SW.v1.0.G004980, HL.SW.v1.0.G005976, HL.SW.v1.0.G027492,
HL.SW.v1.0.G038671, HL.SW.v1.0.G042895, HL.SW.v1.0.G033528, HL.SW.v1.0.G037475, HL.SW.v1.0.G033979, HL.SW.v1.0.G025671, HL.SW.v1.0.G023119, HL.SW.v1.0.G045075, HL.SW.v1.0.G031613, HL.SW.v1.0.G011096, HL.SW.v1.0.G038914, HL.SW.v1.0.G011157, HL.SW.v1.0.G012814, HL.SW.v1.0.G036783, HL.SW.v1.0.G012322, HL.SW.v1.0.G018055, HL.SW.v1.0.G020651, HL.SW.v1.0.G026247, HL.SW.v1.0.G033243, HL.SW.v1.0.G035965, HL.SW.v1.0.G037250, HL.SW.v1.0.G003897, HL.SW.v1.0.G046532, HL.SW.v1.0.G037602, HL.SW.v1.0.G035197,
HL.SW.v1.0.G046166, HL.SW.v1.0.G015892, HL.SW.v1.0.G044558, HL.SW.v1.0.G032259, HL.SW.v1.0.G043980, HL.SW.v1.0.G016015, HL.SW.v1.0.G036232, HL.SW.v1.0.G039136, HL.SW.v1.0.G035512, HL.SW.v1.0.G034892, HL.SW.v1.0.G016237, HL.SW.v1.0.G035171, HL.SW.v1.0.G012951, HL.SW.v1.0.G004688, HL.SW.v1.0.G002744, HL.SW.v1.0.G036703, HL.SW.v1.0.G025434, HL.SW.v1.0.G032487, HL.SW.v1.0.G013946, HL.SW.v1.0.G035541, HL.SW.v1.0.G001888, HL.SW.v1.0.G015545, HL.SW.v1.0.G036266, HL.SW.v1.0.G032704, HL.SW.v1.0.G043620,
HL.SW.v1.0.G027538, HL.SW.v1.0.G025917, HL.SW.v1.0.G041263, HL.SW.v1.0.G044129, HL.SW.v1.0.G042842, HL.SW.v1.0.G031451, HL.SW.v1.0.G039038, HL.SW.v1.0.G023412, HL.SW.v1.0.G030843, HL.SW.v1.0.G025188, HL.SW.v1.0.G019978, HL.SW.v1.0.G044359, HL.SW.v1.0.G021756, HL.SW.v1.0.G007591, HL.SW.v1.0.G017816, HL.SW.v1.0.G014686, HL.SW.v1.0.G040532, HL.SW.v1.0.G010005, HL.SW.v1.0.G037573, HL.SW.v1.0.G009781, HL.SW.v1.0.G026094, HL.SW.v1.0.G000730, HL.SW.v1.0.G034696, HL.SW.v1.0.G042534, HL.SW.v1.0.G037545,
HL.SW.v1.0.G038831, HL.SW.v1.0.G026877, HL.SW.v1.0.G011966, HL.SW.v1.0.G031924, HL.SW.v1.0.G036789, HL.SW.v1.0.G045642, HL.SW.v1.0.G028109, HL.SW.v1.0.G019489, HL.SW.v1.0.G043393, HL.SW.v1.0.G045294, HL.SW.v1.0.G019105, HL.SW.v1.0.G034585, HL.SW.v1.0.G034551, HL.SW.v1.0.G012648, HL.SW.v1.0.G021264, HL.SW.v1.0.G034077, HL.SW.v1.0.G025898, HL.SW.v1.0.G001748, HL.SW.v1.0.G012949, HL.SW.v1.0.G022187, HL.SW.v1.0.G012074, HL.SW.v1.0.G007641, HL.SW.v1.0.G021758, HL.SW.v1.0.G045548, HL.SW.v1.0.G040309,
HL.SW.v1.0.G035925, HL.SW.v1.0.G032193, HL.SW.v1.0.G045544, HL.SW.v1.0.G001536, HL.SW.v1.0.G003863, HL.SW.v1.0.G039013, HL.SW.v1.0.G027429, HL.SW.v1.0.G031369, HL.SW.v1.0.G025157, HL.SW.v1.0.G035051, HL.SW.v1.0.G002249, HL.SW.v1.0.G028321, HL.SW.v1.0.G009739, HL.SW.v1.0.G020886, HL.SW.v1.0.G000157, HL.SW.v1.0.G028743, HL.SW.v1.0.G001768, HL.SW.v1.0.G046730, HL.SW.v1.0.G029324, HL.SW.v1.0.G032934, HL.SW.v1.0.G020751, HL.SW.v1.0.G028104, HL.SW.v1.0.G039512, HL.SW.v1.0.G018537, HL.SW.v1.0.G002572,
HL.SW.v1.0.G021873, HL.SW.v1.0.G021550, HL.SW.v1.0.G025089, HL.SW.v1.0.G012221, HL.SW.v1.0.G024595, HL.SW.v1.0.G025276, HL.SW.v1.0.G030131, HL.SW.v1.0.G035624, HL.SW.v1.0.G030461, HL.SW.v1.0.G043190, HL.SW.v1.0.G043559, HL.SW.v1.0.G022354, HL.SW.v1.0.G029433, HL.SW.v1.0.G016240, HL.SW.v1.0.G027802, HL.SW.v1.0.G010090, HL.SW.v1.0.G008478, HL.SW.v1.0.G011627, HL.SW.v1.0.G036354, HL.SW.v1.0.G004718, HL.SW.v1.0.G043333, HL.SW.v1.0.G040147, HL.SW.v1.0.G043372, HL.SW.v1.0.G023265, HL.SW.v1.0.G035745,
HL.SW.v1.0.G032227, HL.SW.v1.0.G030064, HL.SW.v1.0.G004480, HL.SW.v1.0.G007006, HL.SW.v1.0.G017575, HL.SW.v1.0.G016051, HL.SW.v1.0.G012010, HL.SW.v1.0.G008720, HL.SW.v1.0.G000422, HL.SW.v1.0.G040568, HL.SW.v1.0.G005326, HL.SW.v1.0.G031683, HL.SW.v1.0.G042090, HL.SW.v1.0.G006748, HL.SW.v1.0.G039680, HL.SW.v1.0.G038996, HL.SW.v1.0.G009572, HL.SW.v1.0.G038533, HL.SW.v1.0.G020605, HL.SW.v1.0.G033609, HL.SW.v1.0.G008114, HL.SW.v1.0.G005713, HL.SW.v1.0.G042625, HL.SW.v1.0.G005748, HL.SW.v1.0.G004167,
HL.SW.v1.0.G002943, HL.SW.v1.0.G031650, HL.SW.v1.0.G010124, HL.SW.v1.0.G043184, HL.SW.v1.0.G021092, HL.SW.v1.0.G040889, HL.SW.v1.0.G045681, HL.SW.v1.0.G033911, HL.SW.v1.0.G025621, HL.SW.v1.0.G022170, HL.SW.v1.0.G009963, HL.SW.v1.0.G038541, HL.SW.v1.0.G001380, HL.SW.v1.0.G000252, HL.SW.v1.0.G031142, HL.SW.v1.0.G033857, HL.SW.v1.0.G024636, HL.SW.v1.0.G042025, HL.SW.v1.0.G007656, HL.SW.v1.0.G021713, HL.SW.v1.0.G005646, HL.SW.v1.0.G033901, HL.SW.v1.0.G015692, HL.SW.v1.0.G037208, HL.SW.v1.0.G009325,
HL.SW.v1.0.G016004, HL.SW.v1.0.G008665, HL.SW.v1.0.G000992, HL.SW.v1.0.G010653, HL.SW.v1.0.G004630, HL.SW.v1.0.G041097, HL.SW.v1.0.G017444, HL.SW.v1.0.G035482, HL.SW.v1.0.G041631, HL.SW.v1.0.G034453, HL.SW.v1.0.G021732, HL.SW.v1.0.G027962, HL.SW.v1.0.G002720, HL.SW.v1.0.G010792, HL.SW.v1.0.G010368, HL.SW.v1.0.G004055, HL.SW.v1.0.G030883, HL.SW.v1.0.G023414, HL.SW.v1.0.G026800, HL.SW.v1.0.G030395, HL.SW.v1.0.G042799, HL.SW.v1.0.G037241, HL.SW.v1.0.G017203, HL.SW.v1.0.G023447, HL.SW.v1.0.G044971,
HL.SW.v1.0.G039068, HL.SW.v1.0.G022164, HL.SW.v1.0.G030670, HL.SW.v1.0.G039148, HL.SW.v1.0.G025149, HL.SW.v1.0.G010382, HL.SW.v1.0.G039920, HL.SW.v1.0.G035019, HL.SW.v1.0.G003424, HL.SW.v1.0.G007723, HL.SW.v1.0.G022387, HL.SW.v1.0.G004492, HL.SW.v1.0.G045770, HL.SW.v1.0.G026687, HL.SW.v1.0.G032816, HL.SW.v1.0.G010811, HL.SW.v1.0.G024272, HL.SW.v1.0.G045992, HL.SW.v1.0.G041274, HL.SW.v1.0.G013103, HL.SW.v1.0.G016071, HL.SW.v1.0.G029492, HL.SW.v1.0.G007595, HL.SW.v1.0.G038917, HL.SW.v1.0.G036315,
HL.SW.v1.0.G021376, HL.SW.v1.0.G000263, HL.SW.v1.0.G040410, HL.SW.v1.0.G027949, HL.SW.v1.0.G019995, HL.SW.v1.0.G029459, HL.SW.v1.0.G014600, HL.SW.v1.0.G000499, HL.SW.v1.0.G008445, HL.SW.v1.0.G045847, HL.SW.v1.0.G034194, HL.SW.v1.0.G015346, HL.SW.v1.0.G031283, HL.SW.v1.0.G030089, HL.SW.v1.0.G033474, HL.SW.v1.0.G011312, HL.SW.v1.0.G042103, HL.SW.v1.0.G006248, HL.SW.v1.0.G005744, HL.SW.v1.0.G021785, HL.SW.v1.0.G016414, HL.SW.v1.0.G004593, HL.SW.v1.0.G001626, HL.SW.v1.0.G009391, HL.SW.v1.0.G022248,
HL.SW.v1.0.G022847, HL.SW.v1.0.G041464, HL.SW.v1.0.G001553, HL.SW.v1.0.G000096, HL.SW.v1.0.G006938, HL.SW.v1.0.G031034, HL.SW.v1.0.G042493, HL.SW.v1.0.G027110, HL.SW.v1.0.G015856, HL.SW.v1.0.G006623, HL.SW.v1.0.G024436, HL.SW.v1.0.G026169, HL.SW.v1.0.G019928, HL.SW.v1.0.G020227, HL.SW.v1.0.G013745, HL.SW.v1.0.G022848, HL.SW.v1.0.G000510, HL.SW.v1.0.G010275, HL.SW.v1.0.G005058, HL.SW.v1.0.G036100, HL.SW.v1.0.G017558, HL.SW.v1.0.G028244, HL.SW.v1.0.G017871, HL.SW.v1.0.G011311, HL.SW.v1.0.G013905,
HL.SW.v1.0.G002663, HL.SW.v1.0.G004422, HL.SW.v1.0.G045615, HL.SW.v1.0.G002417, HL.SW.v1.0.G037447, HL.SW.v1.0.G041636, HL.SW.v1.0.G014018, HL.SW.v1.0.G031255, HL.SW.v1.0.G004236, HL.SW.v1.0.G033300, HL.SW.v1.0.G024582, HL.SW.v1.0.G022534, HL.SW.v1.0.G009306, HL.SW.v1.0.G037564, HL.SW.v1.0.G021151, HL.SW.v1.0.G037930, HL.SW.v1.0.G044443, HL.SW.v1.0.G010311, HL.SW.v1.0.G024401, HL.SW.v1.0.G001596, HL.SW.v1.0.G044588, HL.SW.v1.0.G012024, HL.SW.v1.0.G000981, HL.SW.v1.0.G029239, HL.SW.v1.0.G021207,
HL.SW.v1.0.G027967, HL.SW.v1.0.G041388, HL.SW.v1.0.G010400, HL.SW.v1.0.G032971, HL.SW.v1.0.G023395, HL.SW.v1.0.G017557, HL.SW.v1.0.G038759, HL.SW.v1.0.G004452, HL.SW.v1.0.G005661, HL.SW.v1.0.G015938, HL.SW.v1.0.G015324, HL.SW.v1.0.G011631, HL.SW.v1.0.G008152, HL.SW.v1.0.G009782, HL.SW.v1.0.G046666, HL.SW.v1.0.G020234, HL.SW.v1.0.G032927, HL.SW.v1.0.G016600, HL.SW.v1.0.G014065, HL.SW.v1.0.G001847, HL.SW.v1.0.G013723, HL.SW.v1.0.G004239, HL.SW.v1.0.G029681, HL.SW.v1.0.G007453, HL.SW.v1.0.G020467,
HL.SW.v1.0.G010552, HL.SW.v1.0.G007516, HL.SW.v1.0.G032461, HL.SW.v1.0.G003815, HL.SW.v1.0.G001028, HL.SW.v1.0.G045391, HL.SW.v1.0.G008038, HL.SW.v1.0.G009438, HL.SW.v1.0.G028970, HL.SW.v1.0.G003886, HL.SW.v1.0.G025372, HL.SW.v1.0.G000151, HL.SW.v1.0.G016858, HL.SW.v1.0.G020982, HL.SW.v1.0.G001336, HL.SW.v1.0.G014561, HL.SW.v1.0.G012119, HL.SW.v1.0.G021667, HL.SW.v1.0.G001228, HL.SW.v1.0.G039836, HL.SW.v1.0.G035826, HL.SW.v1.0.G024016, HL.SW.v1.0.G042374, HL.SW.v1.0.G010739, HL.SW.v1.0.G028247,
HL.SW.v1.0.G027430, HL.SW.v1.0.G036847, HL.SW.v1.0.G006406, HL.SW.v1.0.G035054, HL.SW.v1.0.G001909, HL.SW.v1.0.G013012, HL.SW.v1.0.G009278, HL.SW.v1.0.G011034, HL.SW.v1.0.G016726, HL.SW.v1.0.G002410, HL.SW.v1.0.G030039, HL.SW.v1.0.G031570, HL.SW.v1.0.G027134, HL.SW.v1.0.G009171, HL.SW.v1.0.G031367, HL.SW.v1.0.G045434, HL.SW.v1.0.G023929, HL.SW.v1.0.G017994, HL.SW.v1.0.G023363, HL.SW.v1.0.G032783, HL.SW.v1.0.G029689, HL.SW.v1.0.G040312, HL.SW.v1.0.G039462, HL.SW.v1.0.G044944, HL.SW.v1.0.G016321,
HL.SW.v1.0.G030633, HL.SW.v1.0.G017294, HL.SW.v1.0.G028016, HL.SW.v1.0.G031233, HL.SW.v1.0.G041405, HL.SW.v1.0.G008374, HL.SW.v1.0.G034107, HL.SW.v1.0.G000584, HL.SW.v1.0.G016788, HL.SW.v1.0.G028934, HL.SW.v1.0.G004564, HL.SW.v1.0.G039046, HL.SW.v1.0.G043524, HL.SW.v1.0.G003905, HL.SW.v1.0.G009493, HL.SW.v1.0.G010790, HL.SW.v1.0.G037053, HL.SW.v1.0.G011902, HL.SW.v1.0.G027628, HL.SW.v1.0.G032764, HL.SW.v1.0.G033456, HL.SW.v1.0.G011176, HL.SW.v1.0.G026495, HL.SW.v1.0.G011943, HL.SW.v1.0.G018603,
HL.SW.v1.0.G042819, HL.SW.v1.0.G019873, HL.SW.v1.0.G021571, HL.SW.v1.0.G004449, HL.SW.v1.0.G003716, HL.SW.v1.0.G007973, HL.SW.v1.0.G035891, HL.SW.v1.0.G032592, HL.SW.v1.0.G009657, HL.SW.v1.0.G020494, HL.SW.v1.0.G001646, HL.SW.v1.0.G021496, HL.SW.v1.0.G041188, HL.SW.v1.0.G022203, HL.SW.v1.0.G035657, HL.SW.v1.0.G042804, HL.SW.v1.0.G001161, HL.SW.v1.0.G004917, HL.SW.v1.0.G022891, HL.SW.v1.0.G044968, HL.SW.v1.0.G011070, HL.SW.v1.0.G033162, HL.SW.v1.0.G029554, HL.SW.v1.0.G038989, HL.SW.v1.0.G042581,
HL.SW.v1.0.G045136, HL.SW.v1.0.G016108, HL.SW.v1.0.G028567, HL.SW.v1.0.G043872, HL.SW.v1.0.G016705, HL.SW.v1.0.G041358, HL.SW.v1.0.G023311, HL.SW.v1.0.G010307, HL.SW.v1.0.G010835, HL.SW.v1.0.G012694, HL.SW.v1.0.G007025, HL.SW.v1.0.G017430, HL.SW.v1.0.G039008, HL.SW.v1.0.G013536, HL.SW.v1.0.G035498, HL.SW.v1.0.G029070, HL.SW.v1.0.G046636, HL.SW.v1.0.G027207, HL.SW.v1.0.G044684, HL.SW.v1.0.G030041, HL.SW.v1.0.G002716, HL.SW.v1.0.G007312, HL.SW.v1.0.G015609, HL.SW.v1.0.G015339, HL.SW.v1.0.G020278,
HL.SW.v1.0.G027169, HL.SW.v1.0.G039909, HL.SW.v1.0.G025001, HL.SW.v1.0.G013063, HL.SW.v1.0.G028174, HL.SW.v1.0.G031148, HL.SW.v1.0.G028575, HL.SW.v1.0.G040891, HL.SW.v1.0.G022810, HL.SW.v1.0.G029950, HL.SW.v1.0.G005458, HL.SW.v1.0.G008169, HL.SW.v1.0.G038798, HL.SW.v1.0.G024903, HL.SW.v1.0.G037997, HL.SW.v1.0.G044227, HL.SW.v1.0.G009218, HL.SW.v1.0.G040834, HL.SW.v1.0.G003840, HL.SW.v1.0.G019193, HL.SW.v1.0.G002111, HL.SW.v1.0.G002430, HL.SW.v1.0.G032591, HL.SW.v1.0.G044792, HL.SW.v1.0.G042948,
HL.SW.v1.0.G045731, HL.SW.v1.0.G024415, HL.SW.v1.0.G042336, HL.SW.v1.0.G034015, HL.SW.v1.0.G001091, HL.SW.v1.0.G005087, HL.SW.v1.0.G000621, HL.SW.v1.0.G023356, HL.SW.v1.0.G015217, HL.SW.v1.0.G009447, HL.SW.v1.0.G020478, HL.SW.v1.0.G024158, HL.SW.v1.0.G021888, HL.SW.v1.0.G017232, HL.SW.v1.0.G033348, HL.SW.v1.0.G005279, HL.SW.v1.0.G032668, HL.SW.v1.0.G035933, HL.SW.v1.0.G029315, HL.SW.v1.0.G044994, HL.SW.v1.0.G030952, HL.SW.v1.0.G023035, HL.SW.v1.0.G025325, HL.SW.v1.0.G013978, HL.SW.v1.0.G017739,
HL.SW.v1.0.G004969, HL.SW.v1.0.G022061, HL.SW.v1.0.G022977, HL.SW.v1.0.G042858, HL.SW.v1.0.G040921, HL.SW.v1.0.G018223, HL.SW.v1.0.G042683, HL.SW.v1.0.G005510, HL.SW.v1.0.G033944, HL.SW.v1.0.G038895, HL.SW.v1.0.G014495, HL.SW.v1.0.G045743, HL.SW.v1.0.G019337, HL.SW.v1.0.G024228, HL.SW.v1.0.G034745, HL.SW.v1.0.G011473, HL.SW.v1.0.G016824, HL.SW.v1.0.G022624, HL.SW.v1.0.G032635, HL.SW.v1.0.G017597, HL.SW.v1.0.G027242, HL.SW.v1.0.G016615, HL.SW.v1.0.G040167, HL.SW.v1.0.G004184, HL.SW.v1.0.G031229,
HL.SW.v1.0.G012693, HL.SW.v1.0.G038042, HL.SW.v1.0.G042190, HL.SW.v1.0.G013029, HL.SW.v1.0.G004957, HL.SW.v1.0.G009236, HL.SW.v1.0.G026629, HL.SW.v1.0.G011993, HL.SW.v1.0.G041546, HL.SW.v1.0.G021341, HL.SW.v1.0.G009551, HL.SW.v1.0.G024629, HL.SW.v1.0.G006605, HL.SW.v1.0.G015335, HL.SW.v1.0.G043363, HL.SW.v1.0.G014850, HL.SW.v1.0.G030361, HL.SW.v1.0.G035317, HL.SW.v1.0.G041456, HL.SW.v1.0.G021644, HL.SW.v1.0.G002195, HL.SW.v1.0.G022128, HL.SW.v1.0.G010181, HL.SW.v1.0.G034939, HL.SW.v1.0.G000561,
HL.SW.v1.0.G016551, HL.SW.v1.0.G021418, HL.SW.v1.0.G018822, HL.SW.v1.0.G010010, HL.SW.v1.0.G044622, HL.SW.v1.0.G040175, HL.SW.v1.0.G017418, HL.SW.v1.0.G001420, HL.SW.v1.0.G042542, HL.SW.v1.0.G026030, HL.SW.v1.0.G006865, HL.SW.v1.0.G018051, HL.SW.v1.0.G000750, HL.SW.v1.0.G028490, HL.SW.v1.0.G035333, HL.SW.v1.0.G022409, HL.SW.v1.0.G012502, HL.SW.v1.0.G010199, HL.SW.v1.0.G039361, HL.SW.v1.0.G036974, HL.SW.v1.0.G043516, HL.SW.v1.0.G030130, HL.SW.v1.0.G021378, HL.SW.v1.0.G018463, HL.SW.v1.0.G020853,
HL.SW.v1.0.G008898, HL.SW.v1.0.G037835, HL.SW.v1.0.G010065, HL.SW.v1.0.G030061, HL.SW.v1.0.G025133, HL.SW.v1.0.G005484, HL.SW.v1.0.G020557, HL.SW.v1.0.G009942, HL.SW.v1.0.G009430, HL.SW.v1.0.G013260, HL.SW.v1.0.G003603, HL.SW.v1.0.G032222, HL.SW.v1.0.G037616, HL.SW.v1.0.G012561, HL.SW.v1.0.G038602, HL.SW.v1.0.G005969, HL.SW.v1.0.G042499, HL.SW.v1.0.G021985, HL.SW.v1.0.G003893, HL.SW.v1.0.G034096, HL.SW.v1.0.G011578, HL.SW.v1.0.G022723, HL.SW.v1.0.G027960, HL.SW.v1.0.G042603, HL.SW.v1.0.G043700,
HL.SW.v1.0.G041988, HL.SW.v1.0.G027814, HL.SW.v1.0.G029272, HL.SW.v1.0.G010432, HL.SW.v1.0.G019357, HL.SW.v1.0.G019216, HL.SW.v1.0.G040654, HL.SW.v1.0.G011464, HL.SW.v1.0.G019323, HL.SW.v1.0.G014491, HL.SW.v1.0.G027320, HL.SW.v1.0.G005327, HL.SW.v1.0.G034630, HL.SW.v1.0.G016005, HL.SW.v1.0.G026256, HL.SW.v1.0.G002177, HL.SW.v1.0.G041567, HL.SW.v1.0.G037747, HL.SW.v1.0.G038613, HL.SW.v1.0.G002175, HL.SW.v1.0.G044957, HL.SW.v1.0.G043136, HL.SW.v1.0.G018878, HL.SW.v1.0.G000113, HL.SW.v1.0.G020733,
HL.SW.v1.0.G020237, HL.SW.v1.0.G021885, HL.SW.v1.0.G041958, HL.SW.v1.0.G028372, HL.SW.v1.0.G015022, HL.SW.v1.0.G013480, HL.SW.v1.0.G036120, HL.SW.v1.0.G006589, HL.SW.v1.0.G020717, HL.SW.v1.0.G031796, HL.SW.v1.0.G046399, HL.SW.v1.0.G004744, HL.SW.v1.0.G025547, HL.SW.v1.0.G011400, HL.SW.v1.0.G013913, HL.SW.v1.0.G018863, HL.SW.v1.0.G045108, HL.SW.v1.0.G033230, HL.SW.v1.0.G030329, HL.SW.v1.0.G029518, HL.SW.v1.0.G046548, HL.SW.v1.0.G024456, HL.SW.v1.0.G043014, HL.SW.v1.0.G033897, HL.SW.v1.0.G011035,
HL.SW.v1.0.G042674, HL.SW.v1.0.G007471, HL.SW.v1.0.G014745, HL.SW.v1.0.G041420, HL.SW.v1.0.G010408, HL.SW.v1.0.G005292, HL.SW.v1.0.G015922, HL.SW.v1.0.G018205, HL.SW.v1.0.G011126, HL.SW.v1.0.G025324, HL.SW.v1.0.G019023, HL.SW.v1.0.G036934, HL.SW.v1.0.G046444, HL.SW.v1.0.G003423, HL.SW.v1.0.G038177, HL.SW.v1.0.G008026, HL.SW.v1.0.G004442, HL.SW.v1.0.G007886, HL.SW.v1.0.G014507, HL.SW.v1.0.G037425, HL.SW.v1.0.G005812, HL.SW.v1.0.G044725, HL.SW.v1.0.G040818, HL.SW.v1.0.G008839, HL.SW.v1.0.G015160,
HL.SW.v1.0.G033341, HL.SW.v1.0.G032055, HL.SW.v1.0.G017611, HL.SW.v1.0.G044158, HL.SW.v1.0.G024330, HL.SW.v1.0.G032733, HL.SW.v1.0.G042132, HL.SW.v1.0.G036853, HL.SW.v1.0.G036837, HL.SW.v1.0.G014997, HL.SW.v1.0.G009701, HL.SW.v1.0.G040182, HL.SW.v1.0.G031317, HL.SW.v1.0.G040397, HL.SW.v1.0.G007401, HL.SW.v1.0.G013754, HL.SW.v1.0.G042639, HL.SW.v1.0.G044821, HL.SW.v1.0.G003861, HL.SW.v1.0.G039531, HL.SW.v1.0.G024937, HL.SW.v1.0.G007464, HL.SW.v1.0.G035740, HL.SW.v1.0.G030891, HL.SW.v1.0.G003509,
HL.SW.v1.0.G012904, HL.SW.v1.0.G005621, HL.SW.v1.0.G009772, HL.SW.v1.0.G008554, HL.SW.v1.0.G045120, HL.SW.v1.0.G042369, HL.SW.v1.0.G040738, HL.SW.v1.0.G001466, HL.SW.v1.0.G004831, HL.SW.v1.0.G007300, HL.SW.v1.0.G040677, HL.SW.v1.0.G021167, HL.SW.v1.0.G036190, HL.SW.v1.0.G011741, HL.SW.v1.0.G036184, HL.SW.v1.0.G038748, HL.SW.v1.0.G044807, HL.SW.v1.0.G012635, HL.SW.v1.0.G023112, HL.SW.v1.0.G007690, HL.SW.v1.0.G006950, HL.SW.v1.0.G014038, HL.SW.v1.0.G036933, HL.SW.v1.0.G004627, HL.SW.v1.0.G043750,
HL.SW.v1.0.G016496, HL.SW.v1.0.G036244, HL.SW.v1.0.G039782, HL.SW.v1.0.G031410, HL.SW.v1.0.G041588, HL.SW.v1.0.G009827, HL.SW.v1.0.G014298, HL.SW.v1.0.G015408, HL.SW.v1.0.G029743, HL.SW.v1.0.G011708, HL.SW.v1.0.G039428, HL.SW.v1.0.G024693, HL.SW.v1.0.G039102, HL.SW.v1.0.G041473, HL.SW.v1.0.G027645, HL.SW.v1.0.G020145, HL.SW.v1.0.G011293, HL.SW.v1.0.G021104, HL.SW.v1.0.G043656, HL.SW.v1.0.G043642, HL.SW.v1.0.G006995, HL.SW.v1.0.G044166, HL.SW.v1.0.G016894, HL.SW.v1.0.G013546, HL.SW.v1.0.G030613,
HL.SW.v1.0.G017712, HL.SW.v1.0.G040933, HL.SW.v1.0.G011409, HL.SW.v1.0.G023945, HL.SW.v1.0.G044633, HL.SW.v1.0.G002241, HL.SW.v1.0.G027879, HL.SW.v1.0.G044611, HL.SW.v1.0.G029803, HL.SW.v1.0.G001180, HL.SW.v1.0.G025365, HL.SW.v1.0.G031109, HL.SW.v1.0.G030281, HL.SW.v1.0.G034373, HL.SW.v1.0.G009210, HL.SW.v1.0.G013018, HL.SW.v1.0.G044122, HL.SW.v1.0.G041692, HL.SW.v1.0.G012726, HL.SW.v1.0.G007388, HL.SW.v1.0.G014859, HL.SW.v1.0.G027712, HL.SW.v1.0.G031653, HL.SW.v1.0.G002836, HL.SW.v1.0.G040915,
HL.SW.v1.0.G016495, HL.SW.v1.0.G019816, HL.SW.v1.0.G001633, HL.SW.v1.0.G025300, HL.SW.v1.0.G032719, HL.SW.v1.0.G012545, HL.SW.v1.0.G039984, HL.SW.v1.0.G001288, HL.SW.v1.0.G038165, HL.SW.v1.0.G037394, HL.SW.v1.0.G001205, HL.SW.v1.0.G043746, HL.SW.v1.0.G021843, HL.SW.v1.0.G004012, HL.SW.v1.0.G006128, HL.SW.v1.0.G012663, HL.SW.v1.0.G026411, HL.SW.v1.0.G027934, HL.SW.v1.0.G044898, HL.SW.v1.0.G002863, HL.SW.v1.0.G010074, HL.SW.v1.0.G008884, HL.SW.v1.0.G029589, HL.SW.v1.0.G009890, HL.SW.v1.0.G034298,
HL.SW.v1.0.G043951, HL.SW.v1.0.G017191, HL.SW.v1.0.G030063, HL.SW.v1.0.G035277, HL.SW.v1.0.G040049, HL.SW.v1.0.G011593, HL.SW.v1.0.G004539, HL.SW.v1.0.G045545, HL.SW.v1.0.G035280, HL.SW.v1.0.G021634, HL.SW.v1.0.G021961, HL.SW.v1.0.G034662, HL.SW.v1.0.G021939, HL.SW.v1.0.G005709, HL.SW.v1.0.G018224, HL.SW.v1.0.G043955, HL.SW.v1.0.G044619, HL.SW.v1.0.G002247, HL.SW.v1.0.G007675, HL.SW.v1.0.G009650, HL.SW.v1.0.G033784, HL.SW.v1.0.G000255, HL.SW.v1.0.G041223, HL.SW.v1.0.G002859, HL.SW.v1.0.G007130,
HL.SW.v1.0.G036731, HL.SW.v1.0.G010131, HL.SW.v1.0.G036514, HL.SW.v1.0.G015499, HL.SW.v1.0.G023619, HL.SW.v1.0.G007156, HL.SW.v1.0.G034956, HL.SW.v1.0.G045130, HL.SW.v1.0.G028598, HL.SW.v1.0.G001572, HL.SW.v1.0.G015043, HL.SW.v1.0.G012222, HL.SW.v1.0.G013214, HL.SW.v1.0.G019350, HL.SW.v1.0.G044407, HL.SW.v1.0.G034185, HL.SW.v1.0.G024664, HL.SW.v1.0.G026614, HL.SW.v1.0.G044083, HL.SW.v1.0.G026076, HL.SW.v1.0.G029935, HL.SW.v1.0.G014530, HL.SW.v1.0.G031166, HL.SW.v1.0.G011093, HL.SW.v1.0.G019376,
HL.SW.v1.0.G022469, HL.SW.v1.0.G041791, HL.SW.v1.0.G009468, HL.SW.v1.0.G035343, HL.SW.v1.0.G041990, HL.SW.v1.0.G013224, HL.SW.v1.0.G023344, HL.SW.v1.0.G003379, HL.SW.v1.0.G016540, HL.SW.v1.0.G010009, HL.SW.v1.0.G018761, HL.SW.v1.0.G038656, HL.SW.v1.0.G041018, HL.SW.v1.0.G024768, HL.SW.v1.0.G011195, HL.SW.v1.0.G032426, HL.SW.v1.0.G043370, HL.SW.v1.0.G031535, HL.SW.v1.0.G002867, HL.SW.v1.0.G038342, HL.SW.v1.0.G002949, HL.SW.v1.0.G043639, HL.SW.v1.0.G002028, HL.SW.v1.0.G024680, HL.SW.v1.0.G037213,
HL.SW.v1.0.G033220, HL.SW.v1.0.G030075, HL.SW.v1.0.G042387, HL.SW.v1.0.G027829, HL.SW.v1.0.G025231, HL.SW.v1.0.G019960, HL.SW.v1.0.G020259, HL.SW.v1.0.G042661, HL.SW.v1.0.G025871, HL.SW.v1.0.G045593, HL.SW.v1.0.G012943, HL.SW.v1.0.G000835, HL.SW.v1.0.G016970, HL.SW.v1.0.G002671, HL.SW.v1.0.G021302, HL.SW.v1.0.G045364, HL.SW.v1.0.G002875, HL.SW.v1.0.G017978, HL.SW.v1.0.G000726, HL.SW.v1.0.G045368, HL.SW.v1.0.G014410, HL.SW.v1.0.G046084, HL.SW.v1.0.G029733, HL.SW.v1.0.G040055, HL.SW.v1.0.G044809,
HL.SW.v1.0.G042976, HL.SW.v1.0.G031736, HL.SW.v1.0.G007867, HL.SW.v1.0.G032739, HL.SW.v1.0.G025414, HL.SW.v1.0.G031694, HL.SW.v1.0.G033488, HL.SW.v1.0.G017690, HL.SW.v1.0.G023250, HL.SW.v1.0.G044069, HL.SW.v1.0.G001431, HL.SW.v1.0.G009472, HL.SW.v1.0.G011496, HL.SW.v1.0.G026878, HL.SW.v1.0.G026997, HL.SW.v1.0.G005139, HL.SW.v1.0.G025156, HL.SW.v1.0.G006976, HL.SW.v1.0.G044302, HL.SW.v1.0.G032560, HL.SW.v1.0.G040667, HL.SW.v1.0.G014573, HL.SW.v1.0.G031976, HL.SW.v1.0.G025406, HL.SW.v1.0.G018220,
HL.SW.v1.0.G015078, HL.SW.v1.0.G003337, HL.SW.v1.0.G024284, HL.SW.v1.0.G041999, HL.SW.v1.0.G006799, HL.SW.v1.0.G022114, HL.SW.v1.0.G021522, HL.SW.v1.0.G018320, HL.SW.v1.0.G041110, HL.SW.v1.0.G036612, HL.SW.v1.0.G031480, HL.SW.v1.0.G017088, HL.SW.v1.0.G031978, HL.SW.v1.0.G033507, HL.SW.v1.0.G015915, HL.SW.v1.0.G015966, HL.SW.v1.0.G039000, HL.SW.v1.0.G002147, HL.SW.v1.0.G026399, HL.SW.v1.0.G037242, HL.SW.v1.0.G022718, HL.SW.v1.0.G024071, HL.SW.v1.0.G042191, HL.SW.v1.0.G002150, HL.SW.v1.0.G024165,
HL.SW.v1.0.G016449, HL.SW.v1.0.G028463, HL.SW.v1.0.G006467, HL.SW.v1.0.G018411, HL.SW.v1.0.G044945, HL.SW.v1.0.G012429, HL.SW.v1.0.G006743, HL.SW.v1.0.G027313, HL.SW.v1.0.G028113, HL.SW.v1.0.G019039, HL.SW.v1.0.G022618, HL.SW.v1.0.G021067, HL.SW.v1.0.G019161, HL.SW.v1.0.G027509, HL.SW.v1.0.G007657, HL.SW.v1.0.G030356, HL.SW.v1.0.G013835, HL.SW.v1.0.G002277, HL.SW.v1.0.G016337, HL.SW.v1.0.G034631, HL.SW.v1.0.G001437, HL.SW.v1.0.G009834, HL.SW.v1.0.G019443, HL.SW.v1.0.G029848, HL.SW.v1.0.G001612,
HL.SW.v1.0.G046029, HL.SW.v1.0.G014541, HL.SW.v1.0.G045398, HL.SW.v1.0.G037462, HL.SW.v1.0.G024557, HL.SW.v1.0.G029613, HL.SW.v1.0.G020758, HL.SW.v1.0.G046333, HL.SW.v1.0.G044200, HL.SW.v1.0.G028523, HL.SW.v1.0.G019784, HL.SW.v1.0.G024713, HL.SW.v1.0.G027172, HL.SW.v1.0.G017753, HL.SW.v1.0.G038130, HL.SW.v1.0.G039064, HL.SW.v1.0.G037719, HL.SW.v1.0.G028606, HL.SW.v1.0.G028559, HL.SW.v1.0.G037845, HL.SW.v1.0.G018030, HL.SW.v1.0.G004035, HL.SW.v1.0.G019665, HL.SW.v1.0.G036186, HL.SW.v1.0.G019497,
HL.SW.v1.0.G035778, HL.SW.v1.0.G023714, HL.SW.v1.0.G003885, HL.SW.v1.0.G008184, HL.SW.v1.0.G031572, HL.SW.v1.0.G013928, HL.SW.v1.0.G005959, HL.SW.v1.0.G028296, HL.SW.v1.0.G026615, HL.SW.v1.0.G040639, HL.SW.v1.0.G020070, HL.SW.v1.0.G018049, HL.SW.v1.0.G001587, HL.SW.v1.0.G016184, HL.SW.v1.0.G011912, HL.SW.v1.0.G006917, HL.SW.v1.0.G034112, HL.SW.v1.0.G010994, HL.SW.v1.0.G021325, HL.SW.v1.0.G010499, HL.SW.v1.0.G030653, HL.SW.v1.0.G041309, HL.SW.v1.0.G002079, HL.SW.v1.0.G002255, HL.SW.v1.0.G033515,
HL.SW.v1.0.G002000, HL.SW.v1.0.G033824, HL.SW.v1.0.G021391, HL.SW.v1.0.G031275, HL.SW.v1.0.G034708, HL.SW.v1.0.G046464, HL.SW.v1.0.G019183, HL.SW.v1.0.G043106, HL.SW.v1.0.G039829, HL.SW.v1.0.G009146, HL.SW.v1.0.G002171, HL.SW.v1.0.G011623, HL.SW.v1.0.G030718, HL.SW.v1.0.G024542, HL.SW.v1.0.G005655, HL.SW.v1.0.G001323, HL.SW.v1.0.G026922, HL.SW.v1.0.G040727, HL.SW.v1.0.G045424, HL.SW.v1.0.G038212, HL.SW.v1.0.G017660, HL.SW.v1.0.G001769, HL.SW.v1.0.G031086, HL.SW.v1.0.G026489, HL.SW.v1.0.G017965,
HL.SW.v1.0.G040862, HL.SW.v1.0.G032912, HL.SW.v1.0.G032177, HL.SW.v1.0.G012398, HL.SW.v1.0.G040580, HL.SW.v1.0.G036082, HL.SW.v1.0.G046489, HL.SW.v1.0.G002926, HL.SW.v1.0.G001711, HL.SW.v1.0.G016043, HL.SW.v1.0.G008851, HL.SW.v1.0.G011862, HL.SW.v1.0.G003590, HL.SW.v1.0.G030062, HL.SW.v1.0.G037419, HL.SW.v1.0.G040020, HL.SW.v1.0.G000259, HL.SW.v1.0.G012566, HL.SW.v1.0.G033904, HL.SW.v1.0.G000590, HL.SW.v1.0.G006245, HL.SW.v1.0.G000801, HL.SW.v1.0.G015770, HL.SW.v1.0.G042879, HL.SW.v1.0.G028820,
HL.SW.v1.0.G042645, HL.SW.v1.0.G008664, HL.SW.v1.0.G007313, HL.SW.v1.0.G015676, HL.SW.v1.0.G000188, HL.SW.v1.0.G034770, HL.SW.v1.0.G028348, HL.SW.v1.0.G014248, HL.SW.v1.0.G038983, HL.SW.v1.0.G019462, HL.SW.v1.0.G022228, HL.SW.v1.0.G005944, HL.SW.v1.0.G037823, HL.SW.v1.0.G031993, HL.SW.v1.0.G014322, HL.SW.v1.0.G013690, HL.SW.v1.0.G012855, HL.SW.v1.0.G042145, HL.SW.v1.0.G045305, HL.SW.v1.0.G046024, HL.SW.v1.0.G042556, HL.SW.v1.0.G040456, HL.SW.v1.0.G020650, HL.SW.v1.0.G041913, HL.SW.v1.0.G005344,
HL.SW.v1.0.G042409, HL.SW.v1.0.G037856, HL.SW.v1.0.G011599, HL.SW.v1.0.G032267, HL.SW.v1.0.G029018, HL.SW.v1.0.G002885, HL.SW.v1.0.G001454, HL.SW.v1.0.G004621, HL.SW.v1.0.G045791, HL.SW.v1.0.G008401, HL.SW.v1.0.G016979, HL.SW.v1.0.G013066, HL.SW.v1.0.G028725, HL.SW.v1.0.G016167, HL.SW.v1.0.G004528, HL.SW.v1.0.G039226, HL.SW.v1.0.G045302, HL.SW.v1.0.G042227, HL.SW.v1.0.G013226, HL.SW.v1.0.G045478, HL.SW.v1.0.G044775, HL.SW.v1.0.G028335, HL.SW.v1.0.G039866, HL.SW.v1.0.G023956, HL.SW.v1.0.G006477,
HL.SW.v1.0.G035043, HL.SW.v1.0.G035784, HL.SW.v1.0.G010833, HL.SW.v1.0.G041628, HL.SW.v1.0.G022996, HL.SW.v1.0.G029631, HL.SW.v1.0.G043019, HL.SW.v1.0.G033370, HL.SW.v1.0.G003432, HL.SW.v1.0.G027884, HL.SW.v1.0.G033419, HL.SW.v1.0.G040149, HL.SW.v1.0.G021134, HL.SW.v1.0.G004814, HL.SW.v1.0.G042738, HL.SW.v1.0.G032695, HL.SW.v1.0.G033624, HL.SW.v1.0.G017659, HL.SW.v1.0.G023116, HL.SW.v1.0.G037511, HL.SW.v1.0.G023445, HL.SW.v1.0.G042156, HL.SW.v1.0.G035132, HL.SW.v1.0.G019087, HL.SW.v1.0.G028628,
HL.SW.v1.0.G025793, HL.SW.v1.0.G043813, HL.SW.v1.0.G001311, HL.SW.v1.0.G026994, HL.SW.v1.0.G040586, HL.SW.v1.0.G004505, HL.SW.v1.0.G002692, HL.SW.v1.0.G036674, HL.SW.v1.0.G032556, HL.SW.v1.0.G000597, HL.SW.v1.0.G040379, HL.SW.v1.0.G023716, HL.SW.v1.0.G024179, HL.SW.v1.0.G037001, HL.SW.v1.0.G026123, HL.SW.v1.0.G041450, HL.SW.v1.0.G028966, HL.SW.v1.0.G001802, HL.SW.v1.0.G045573, HL.SW.v1.0.G001970, HL.SW.v1.0.G025980, HL.SW.v1.0.G027572, HL.SW.v1.0.G007253, HL.SW.v1.0.G022717, HL.SW.v1.0.G041826,
HL.SW.v1.0.G022115, HL.SW.v1.0.G032477, HL.SW.v1.0.G019650, HL.SW.v1.0.G033499, HL.SW.v1.0.G044676, HL.SW.v1.0.G020175, HL.SW.v1.0.G018107, HL.SW.v1.0.G005694, HL.SW.v1.0.G044477, HL.SW.v1.0.G038395, HL.SW.v1.0.G019729, HL.SW.v1.0.G046099, HL.SW.v1.0.G004878, HL.SW.v1.0.G004120, HL.SW.v1.0.G008446, HL.SW.v1.0.G031026, HL.SW.v1.0.G016542, HL.SW.v1.0.G036567, HL.SW.v1.0.G020189, HL.SW.v1.0.G026749, HL.SW.v1.0.G016502, HL.SW.v1.0.G036152, HL.SW.v1.0.G043609, HL.SW.v1.0.G000931, HL.SW.v1.0.G006175,
HL.SW.v1.0.G021219, HL.SW.v1.0.G021941, HL.SW.v1.0.G038164, HL.SW.v1.0.G019344, HL.SW.v1.0.G034268, HL.SW.v1.0.G003243, HL.SW.v1.0.G033291, HL.SW.v1.0.G012802, HL.SW.v1.0.G025585, HL.SW.v1.0.G021653, HL.SW.v1.0.G011598, HL.SW.v1.0.G034714, HL.SW.v1.0.G044159, HL.SW.v1.0.G016680, HL.SW.v1.0.G014849, HL.SW.v1.0.G022734, HL.SW.v1.0.G032820, HL.SW.v1.0.G042660, HL.SW.v1.0.G000368, HL.SW.v1.0.G030327, HL.SW.v1.0.G023537, HL.SW.v1.0.G009359, HL.SW.v1.0.G043346, HL.SW.v1.0.G045236, HL.SW.v1.0.G012563,
HL.SW.v1.0.G005597, HL.SW.v1.0.G010492, HL.SW.v1.0.G042699, HL.SW.v1.0.G017800, HL.SW.v1.0.G017109, HL.SW.v1.0.G027573, HL.SW.v1.0.G009067, HL.SW.v1.0.G017376, HL.SW.v1.0.G025352, HL.SW.v1.0.G041381, HL.SW.v1.0.G021901, HL.SW.v1.0.G029926, HL.SW.v1.0.G040679, HL.SW.v1.0.G031518, HL.SW.v1.0.G035984, HL.SW.v1.0.G042290, HL.SW.v1.0.G029496, HL.SW.v1.0.G001653, HL.SW.v1.0.G041558, HL.SW.v1.0.G015926, HL.SW.v1.0.G036901, HL.SW.v1.0.G008237, HL.SW.v1.0.G024690, HL.SW.v1.0.G008450, HL.SW.v1.0.G000634,
HL.SW.v1.0.G030658, HL.SW.v1.0.G012442, HL.SW.v1.0.G004816, HL.SW.v1.0.G006657, HL.SW.v1.0.G018405, HL.SW.v1.0.G017884, HL.SW.v1.0.G006463, HL.SW.v1.0.G005738, HL.SW.v1.0.G020625, HL.SW.v1.0.G027087, HL.SW.v1.0.G018608, HL.SW.v1.0.G036240, HL.SW.v1.0.G044334, HL.SW.v1.0.G025681, HL.SW.v1.0.G012901, HL.SW.v1.0.G033958, HL.SW.v1.0.G029562, HL.SW.v1.0.G034424, HL.SW.v1.0.G032260, HL.SW.v1.0.G006708, HL.SW.v1.0.G005214, HL.SW.v1.0.G045607, HL.SW.v1.0.G033283, HL.SW.v1.0.G016677, HL.SW.v1.0.G034267
